Protoporphyrin-IX biosynthesis in Castor canadensis

Class: Porphyrin-containing compound metabolism. Proteins placed by automatic annotation (unreviewed entries).

Sub-pathway: 5-aminolevulinate from glycine
Step 1 of 1: 5-aminolevulinate synthase (EC 2.3.1.37). Genes: Alas1 (A0A250YKE8)
  succinyl-CoA + glycine + H(+) = 5-aminolevulinate + CO2 + CoA [RHEA:12921]

Sub-pathway: coproporphyrinogen-III from 5-aminolevulinate
Step 2 of 4: hydroxymethylbilane synthase (EC 2.5.1.61). Genes: Hmbs (A0A8B7VGL4)
  4 porphobilinogen + H2O = hydroxymethylbilane + 4 NH4(+) [RHEA:13185]
Step 3 of 4: uroporphyrinogen-III synthase (EC 4.2.1.75). Genes: Uros (A0A8B7VSL9)
  hydroxymethylbilane = uroporphyrinogen III + H2O [RHEA:18965]

Sub-pathway: protoporphyrinogen-IX from coproporphyrinogen-III (O2 route)
Step 1 of 1: coproporphyrinogen oxidase (EC 1.3.3.3). Genes: Cpox (A0A250YIA8)
  coproporphyrinogen III + O2 + 2 H(+) = protoporphyrinogen IX + 2 CO2 + 2 H2O [RHEA:18257]

Not placed at a step:
Other members. Genes: Ppox (A0AC58KFT7), Alad (A0AC58KQW7), LOC141420435 (A0AC58LU83), Uros (A0AC58MXQ2)
